Organism: Hahella chejuensis KCTC 2396, genome GCF_000012985.1 (Gammaproteobacteria); 4 of 15 orthologous groups of one pathway present.

- NuoL, Membrane H+-translocase/NADH:ubiquinone oxidoreductase subunit 5 (chain L)/Multisubunit Na+/H+ antiporter, MnhA subunit (COG1009; EC 7.1.1.2): HCH_RS03640 (WP_011394776.1, 944 aa)
- NuoG, NADH dehydrogenase/NADH:ubiquinone oxidoreductase 75 kD subunit (chain G) (COG1034; EC 7.1.1.2): HCH_RS00500 (WP_011394105.1, 252 aa)
- NuoF, NADH:ubiquinone oxidoreductase, NADH-binding 51 kD subunit (chain F) (COG1894; EC 7.1.1.2): HCH_RS00505 (WP_238384950.1, 637 aa)
- NuoE, NADH:ubiquinone oxidoreductase 24 kD subunit (chain E) (COG1905; EC 7.1.1.2): HCH_RS00505 (WP_238384950.1, 637 aa)
Not found in this genome: NuoB (COG0377), NuoD (COG0649), NuoK (COG0713), NuoA (COG0838), NuoJ (COG0839), NuoC (COG0852), NuoH (COG1005), NuoN (COG1007), NuoM (COG1008), NuoI (COG1143), NDUFA12 (COG3761)

Pathway or system: NADH dehydrogenase.
